Acetoin degradation in Nocardia uniformis

Class: Ketone degradation. Proteins placed by automatic annotation (unreviewed entries).

Other members. Genes: HLB23_14645 (A0A849C891)
